Tetrahydrofolate biosynthesis in Paraburkholderia sartisoli

Class: Cofactor biosynthesis. Proteins placed by automatic annotation (unreviewed entries).

Sub-pathway: 7,8-dihydrofolate from 2-amino-4-hydroxy-6-hydroxymethyl-7,8-dihydropteridine diphosphate and 4-aminobenzoate
Step 1 of 2: dihydropteroate synthase (EC 2.5.1.15). Genes: SAMN05192564_101840 (A0A1H3ZQN9)
  (7,8-dihydropterin-6-yl)methyl diphosphate + 4-aminobenzoate = 7,8-dihydropteroate + diphosphate [RHEA:19949]
Step 2 of 2: tetrahydrofolate synthase (EC 6.3.2.17); dihydrofolate synthase (EC 6.3.2.12). Genes: SAMN05192564_108202 (A0A1H4HEU0)
  (6S)-5,6,7,8-tetrahydrofolyl-(gamma-L-Glu)(n) + L-glutamate + ATP = (6S)-5,6,7,8-tetrahydrofolyl-(gamma-L-Glu)(n+1) + ADP + phosphate + H(+) [RHEA:10580]
  7,8-dihydropteroate + L-glutamate + ATP = 7,8-dihydrofolate + ADP + phosphate + H(+) [RHEA:23584]
  (6R)-5,10-methylenetetrahydrofolyl-(gamma-L-Glu)(n) + L-glutamate + ATP = (6R)-5,10-methylenetetrahydrofolyl-(gamma-L-Glu)(n+1) + ADP + phosphate + H(+) [RHEA:51912]
  10-formyltetrahydrofolyl-(gamma-L-Glu)(n) + L-glutamate + ATP = 10-formyltetrahydrofolyl-(gamma-L-Glu)(n+1) + ADP + phosphate + H(+) [RHEA:51904]

Sub-pathway: 5,6,7,8-tetrahydrofolate from 7,8-dihydrofolate
Step 1 of 1: dihydrofolate reductase (EC 1.5.1.3). Genes: SAMN05192564_101729 (A0A1H3ZGR3)
  (6S)-5,6,7,8-tetrahydrofolate + NADP(+) = 7,8-dihydrofolate + NADPH + H(+) [RHEA:15009]

Not placed at a step:
Other members. Genes: SAMN05192564_102703 (A0A1H4D837)
